Organism: Alkalispirochaeta americana. Proteins placed by automatic annotation (unreviewed entries).

Sub-pathway: CoA from (R)-pantothenate
Step 1 of 5: pantothenate kinase (EC 2.7.1.33). Genes: coaX (SAMN05920897_11536, A0A1N6VP62)
  (R)-pantothenate + ATP = (R)-4'-phosphopantothenate + ADP + H(+) [RHEA:16373]
Step 4 of 5: pantetheine-phosphate adenylyltransferase (EC 2.7.7.3). Genes: coaD (SAMN05920897_12022, A0A1N6X4A9)
  (R)-4'-phosphopantetheine + ATP + H(+) = 3'-dephospho-CoA + diphosphate [RHEA:19801]
Step 5 of 5: dephospho-CoA kinase (EC 2.7.1.24). Genes: coaE (SAMN05920897_11015, A0A1N6TDN0)
  3'-dephospho-CoA + ATP = ADP + CoA + H(+) [RHEA:18245]

Pathway: coenzyme A biosynthesis (cofactor biosynthesis) in Alkalispirochaeta americana.
